L-alanine degradation via dehydrogenase pathway in Actinomadura pelletieri DSM 43383

Class: Amino-acid degradation. Proteins placed by automatic annotation (unreviewed entries).

Sub-pathway: NH(3) and pyruvate from L-alanine
Step 1 of 1: alanine dehydrogenase (EC 1.4.1.1). Genes: BZB76_3284 (A0A495QP68)
  L-alanine + NAD(+) + H2O = pyruvate + NH4(+) + NADH + H(+) [RHEA:18405]
